Glycolysis in Radiobacillus deserti

Class: Carbohydrate degradation. Proteins placed by automatic annotation (unreviewed entries).

Sub-pathway: D-glyceraldehyde 3-phosphate and glycerone phosphate from D-glucose
Step 2 of 4: glucose-6-phosphate isomerase (EC 5.3.1.9). Genes: pgi (FN924_12605, A0A516KHU1)
  alpha-D-glucose 6-phosphate = beta-D-fructose 6-phosphate [RHEA:11816]
Step 3 of 4: 6-phosphofructokinase (EC 2.7.1.11). Genes: pfkA (FN924_11985, A0A516KHI7)
  beta-D-fructose 6-phosphate + ATP = beta-D-fructose 1,6-bisphosphate + ADP + H(+) [RHEA:16109]

Sub-pathway: D-glyceraldehyde 3-phosphate from glycerone phosphate
Step 1 of 1: triose-phosphate isomerase (EC 5.3.1.1). Genes: tpiA (FN924_14045, A0A516KII1)
  D-glyceraldehyde 3-phosphate = dihydroxyacetone phosphate [RHEA:18585]

Sub-pathway: pyruvate from D-glyceraldehyde 3-phosphate
Step 2 of 5: phosphoglycerate kinase (EC 2.7.2.3). Genes: pgk (FN924_14050, A0A516KIM9)
  (2R)-3-phosphoglycerate + ATP = (2R)-3-phospho-glyceroyl phosphate + ADP [RHEA:14801]
Step 3 of 5: phosphoglycerate mutase (2,3-diphosphoglycerate-dependent) (EC 5.4.2.11); phosphoglycerate mutase (2,3-diphosphoglycerate-independent) (EC 5.4.2.12). Genes: gpmI (FN924_14040, A0A516KII4)
  (2R)-2-phosphoglycerate = (2R)-3-phosphoglycerate [RHEA:15901]
Step 4 of 5: phosphopyruvate hydratase (EC 4.2.1.11). Genes: eno (FN924_14035, A0A516KIH4)
  (2R)-2-phosphoglycerate = phosphoenolpyruvate + H2O [RHEA:10164]
Step 5 of 5: pyruvate kinase (EC 2.7.1.40). Genes: pyk (FN924_11980, A0A516KHG4)
  pyruvate + ATP = phosphoenolpyruvate + ADP + H(+) [RHEA:18157]
